L-kynurenine degradation in Portunus trituberculatus

Class: Amino-acid degradation. Proteins placed by automatic annotation (unreviewed entries).

Sub-pathway: kynurenate from L-kynurenine
Step 1 of 2: cysteine-S-conjugate beta-lyase (EC 4.4.1.13). Genes: CCBL2 (E2C01_009823, A0A5B7D6R2)
  an S-substituted L-cysteine + H2O = a thiol + pyruvate + NH4(+) [RHEA:18121]
